A KEGG organism pathway
Organism: Candidatus Ecksteinia adelgidicola (Prokaryotes > Bacteria > other Gammaproteobacteria > unclassified Gammaproteobacteria)
Derived from the reference map by orthology, which does not show that the pathway is active here.
Only part of this genome's gene assignments is listed here.

[Interactions and regulation (reference wiring, genes placed by orthology)]
* ompC activates beta-Lactam antibiotics.

[Genes]
* ompC (F7X37_00308): outer membrane pore protein F [K09476]

This pathway is beta-Lactam resistance - Candidatus Ecksteinia adelgidicola.
KEGG pathway eag01501
Class: Human Diseases > Drug resistance: antimicrobial
